Rhizobium phaseoli N261
=======================

Carbohydrate-active enzymes of this genome, by CAZy family (locus or protein name [GenBank protein]).
Taxonomy ID: 396
Lineage: cellular organisms; Bacteria; Pseudomonadati; Pseudomonadota; Alphaproteobacteria; Hyphomicrobiales; Rhizobiaceae; Rhizobium/Agrobacterium group; Rhizobium
Glycoside Hydrolases (GH) in 77 proteins; GlycosylTransferases (GT) in 70 proteins; Polysaccharide Lyases (PL) in 3 proteins; Carbohydrate Esterases (CE) in 6 proteins; Carbohydrate-Binding Modules (CBM) in 9 proteins

GH1 (1): AMC79_CH03829 [ANL99572.1]
GH2 (4): AMC79_CH03909 (LacZ) [ANL99652.1]; AMC79_CH04267 [ANL99994.1]; AMC79_CH00519 [ANL96362.1]; AMC79_CH02587 [ANL98366.1]
GH3 (4): AMC79_PB00267 [ANM00682.1]; AMC79_PC00056 (Bgls-1) [ANM00859.1]; AMC79_CH01947 (NagZ) [ANL97746.1]; AMC79_PD00689 (Bgls-2) [ANM01857.1]
GH4 (2): AMC79_PB00093 (Agal-1) [ANM00508.1]; AMC79_PB00098 (Agal-2) [ANM00513.1]
GH5 (1): AMC79_CH00276 [ANL96124.1]
GH8 (1): AMC79_CH01568 [ANL97390.1]
GH10 (1): AMC79_CH03376 (fragment) [ANL99136.1]
GH13 (5): AMC79_PB00008 (TreY) [ANM00423.1]; AMC79_PD00503 [ANM01671.1]; AMC79_CH02399 (TreS) [ANL98183.1]; AMC79_CH03255 [ANL99017.1]; AMC79_CH00743 (AglA) [ANL96579.1]
GH15 (1): AMC79_PD00658 [ANM01826.1]
GH19 (1): AMC79_CH01332 [ANL97157.1]
GH20 (2): AMC79_PB00317 [ANM00732.1]; AMC79_CH03876 [ANL99619.1]
GH23 (4): AMC79_CH03023 [ANL98795.1]; AMC79_CH03029 [ANL98801.1]; AMC79_CH01405 [ANL97229.1]; AMC79_CH01923 [ANL97724.1]
GH24 (3): AMC79_CH01156 [ANL96985.1]; AMC79_CH02053 [ANL97843.1]; AMC79_PD00851 [ANM02016.1]
GH25 (3): AMC79_CH01456 [ANL97278.1]; AMC79_CH03033 [ANL98805.1]; AMC79_CH02384 [ANL98168.1]
GH26 (1): AMC79_CH00077 [ANL95931.1]
GH28 (1): AMC79_PD00524 [ANM01692.1]
GH29 (2): AMC79_PD00534 [ANM01702.1]; AMC79_PA00064 [ANM00141.1]
GH32 (2): AMC79_PA00133 [ANM00210.1]; AMC79_PD00039 [ANM01209.1]
GH33 (1): neuraminidase [ANM01514.1]
GH38 (1): AMC79_PD00700 [ANM01868.1]
GH39 (1): AMC79_PA00072 [ANM00149.1]
GH42 (1): AMC79_CH02809 [ANL98588.1]
GH43+CBM91 (1): AMC79_CH02583 (XynB) [ANL98362.1]
GH51 (1): AMC79_PB00147 (AbfA) [ANM00562.1]
GH77 (1): AMC79_PD00489 [ANM01657.1]
GH78 (1): AMC79_PA00052 [ANM00129.1]
GH88 (1): AMC79_PD00548 (UgL) [ANM01716.1]
GH91 (1): AMC79_PA00132 [ANM00209.1]
GH94 (1): AMC79_PB00320 [ANM00735.1]
GH102 (1): AMC79_CH00009 [ANL95871.1]
GH103 (4): AMC79_CH00162 [ANL96014.1]; AMC79_CH04323 [ANM00050.1]; AMC79_CH03034 [ANL98806.1]; AMC79_CH03739 [ANL99483.1]
GH105 (1): AMC79_PD00525 [ANM01693.1]
GH127 (1): AMC79_CH04052 [ANL99782.1]
GH141 (1): AMC79_PD00294 [ANM01463.1]
GH144 (1): AMC79_CH04279 [ANM00007.1]
GH154 (2): AMC79_CH00080 [ANL95934.1]; AMC79_PD00552 [ANM01720.1]
GH176 (2): AMC79_CH03345 [ANL99105.1]; AMC79_CH01288 [ANL97115.1]
GHnc (5): AMC79_CH00586 [ANL96426.1]; AMC79_CH00721 [ANL96557.1]; AMC79_CH02748 [ANL98527.1]; AMC79_CH03393 [ANL99153.1]; AMC79_CH02747 [ANL98526.1]
GHnc+GH13 (1): AMC79_PD00504 (GlgE) [ANM01672.1]
GT1 (4): AMC79_PB00040 [ANM00455.1]; AMC79_CH03389 (fragment) [ANL99149.1]; AMC79_PB00038 [ANM00453.1]; AMC79_CH03388 (fragment) [ANL99148.1]
GT2 (22): AMC79_CH01372 [ANL97197.1]; AMC79_PA00044 [ANM00121.1]; AMC79_CH01566 [ANL97388.1]; AMC79_CH03341 [ANL99101.1]; AMC79_CH03361 [ANL99121.1]; AMC79_CH00075 [ANL95929.1]; AMC79_CH01548 [ANL97370.1]; AMC79_CH03379 [ANL99139.1]; AMC79_CH03365 [ANL99125.1]; AMC79_PD00297 [ANM01466.1]; AMC79_PB00291 [ANM00706.1]; AMC79_CH01146 (fragment) [ANL96976.1]; AMC79_CH03386 [ANL99146.1]; AMC79_CH03385 [ANL99145.1]; AMC79_CH03384 [ANL99144.1]; AMC79_CH02909 [ANL98686.1]; AMC79_CH03381 [ANL99141.1]; AMC79_CH00314 [ANL96160.1]; AMC79_PC00304 (NodC) [ANM01102.1]; AMC79_CH03363 [ANL99123.1]; AMC79_CH00791 [ANL96626.1]; AMC79_CH00792 [ANL96627.1]
GT2+CEnc (1): AMC79_CH03362 [ANL99122.1]
GT4 (16): AMC79_PD00298 [ANM01467.1]; AMC79_CH03265 [ANL99027.1]; AMC79_PD00316 [ANM01485.1]; AMC79_CH00810 [ANL96645.1]; AMC79_CH03380 (WcaL) [ANL99140.1]; AMC79_CH03346 [ANL99106.1]; AMC79_CH04268 [ANL99995.1]; AMC79_CH03137 (LpcC) [ANL98906.1]; AMC79_CH03377 [ANL99137.1]; AMC79_CH01287 [ANL97114.1]; AMC79_CH00805 [ANL96640.1]; AMC79_CH04270 [ANL99997.1]; AMC79_PD00299 [ANM01468.1]; AMC79_PB00039 [ANM00454.1]; AMC79_CH01584 [ANL97405.1]; AMC79_PB00054 [ANM00469.1]
GT5 (1): AMC79_CH03777 (GlgA) [ANL99520.1]
GT8 (2): AMC79_CH03154 [ANL98921.1]; AMC79_CH03632 [ANL99379.1]
GT19 (1): AMC79_CH02105 (LpxB) [ANL97894.1]
GT20 (1): AMC79_CH00515 (OtsA) [ANL96358.1]
GT23 (1): AMC79_PC00306 (NodZ) [ANM01104.1]
GT26 (2): AMC79_PD00293 [ANM01462.1]; AMC79_CH00736 [ANL96572.1]
GT28 (1): AMC79_CH03010 (MurG) [ANL98783.1]
GT30 (1): AMC79_CH00869 [ANL96703.1]
GT35 (1): AMC79_CH03774 (GlgP) [ANL99517.1]
GT41 (1): AMC79_CH00712 [ANL96548.1]
GT51 (6): AMC79_CH00187 [ANL96038.1]; AMC79_CH04232 (MtgA) [ANL99959.1]; AMC79_CH01684 (MrcA) [ANL97498.1]; AMC79_CH01315 [ANL97140.1]; AMC79_CH01166 [ANL96995.1]; AMC79_PB00009 [ANM00424.1]
GT83 (3): AMC79_CH01371 [ANL97196.1]; AMC79_CH01373 [ANL97198.1]; AMC79_CH01370 [ANL97195.1]
GT84+GH189+GH94 (1): AMC79_CH04217 (NdvB) [ANL99944.1]
GT119 (1): AMC79_CH03011 (FtsW) [ANL98784.1]
GT121 (1): AMC79_PD00372 [ANM01541.1]
GTnc (2): AMC79_CH00898 [ANL96732.1]; AMC79_CH00796 [ANL96631.1]
GTnc+GTnc (1): AMC79_PD00966 [ANM02131.1]
PL3 (1): AMC79_PC00083 [ANM00886.1]
PL33 (1): AMC79_PD00545 [ANM01713.1]
PLnc (1): AMC79_CH02063 [ANL97853.1]
CE4 (3): AMC79_CH01487 [ANL97309.1]; AMC79_PC00305 (NodB) [ANM01103.1]; AMC79_CH03311 [ANL99073.1]
CE9 (1): AMC79_CH04258 (NagA) [ANL99985.1]
CE11 (1): AMC79_CH03002 (LpxC) [ANL98775.1]
CBM48+GH13 (5): AMC79_PD00490 (TreZ) [ANM01658.1]; AMC79_PD00502 (Glgβ-2) [ANM01670.1]; AMC79_CH03775 (Glgβ-1) [ANL99518.1]; AMC79_CH03779 (Glgx-1) [ANL99522.1]; AMC79_PB00164 (Glgx-2) [ANM00579.1]
CBM50 (2): AMC79_CH01441 [ANL97264.1]; AMC79_CH03732 [ANL99476.1]
CBM50+CBM50 (1): AMC79_CH01956 [ANL97755.1]